(S)-3-hydroxy-3-methylglutaryl-CoA degradation in Jaculus jaculus

Class: Metabolic intermediate metabolism. Proteins placed by automatic annotation (unreviewed entries).

Sub-pathway: acetoacetate from (S)-3-hydroxy-3-methylglutaryl-CoA
Step 1 of 1: hydroxymethylglutaryl-CoA lyase (EC 4.1.3.4). Genes: Hmgcl (A0A8C5KFU4)
  (3S)-3-hydroxy-3-methylglutaryl-CoA = acetoacetate + acetyl-CoA [RHEA:24404]
